glucosinolate biosynthesis from tetrahomomethionine

Organism: Zea mays Tzi8
Source: MaizeGDB_E2P2_Tzi8 E2P2 pathway table (computationally predicted pathway/genome database)

Identifier: PWYQT-4473
Pathway class: Glucosinolate Biosynthesis
Linked pathways: 8-(methylsulfanyl)-2-oxooctanoate -> aliphatic glucosinolate biosynthesis, side chain elongation cycle
Evidence in the reference record: experimental
References: PMID 19483696, 20303821, 18799661

Summary (from the reference record of this pathway):
Glucosinolates are nitrogen and sulfur containing secondary metabolites found mainly in the order Capparales, which includes crop plants such as oilseed rape, and the model plant Arabidopsis of the Brassicaceae family. Glucosinolates play an important role in plant defense. They also give the typical sharp taste and odor to many members of the Brassicaceae family such as mustard. Glucosinolates are derived from amino acids including methionine, phenylalanine and tyrosine, or tryptophan and are grouped into aliphatic, aromatic, and indolic glucosinolates, respectively. Most of our knowledge on glucosinolate metabolism came from studies in Arabidopsis. Arabidopsis accumulates over 30 different glucosinolates, of which the majority are aliphatic glucosinolates derived from chain elongated methionine (range from homomethionine to hexahomomethionine) (compare aliphatic glucosinolate biosynthesis, side chain elongation cycle). The profile of these glucosinolates varies a lot among Arabidopsis ecotypes, a result of allelic variation of the genes involved in glucosinolate biosynthesis. The conversion of aldoxime to thiohydroximate in glucosinolate biosynthesis involves the incorporation of reduced sulfur. Cysteine was previously suggested to be the sulfur-donor. Recent evidence indicates, however, glutathione is more likely to be the sulfur-donating molecule [PMID 19483696].

Reaction steps:
1. L-tetrahomomethionine + 2 dioxygen + 2 reduced [NADPH-hemoprotein reductase] => 3 H2O + CO2 + 2 oxidized [NADPH-hemoprotein reductase] + (E)-7-(methylthio)heptanaldoxime (EC 1.14.14; RXNQT-4311)
   no enzyme is linked to this step in the database
2. (E)-7-(methylthio)heptanaldoxime + dioxygen + a reduced [NADPH-hemoprotein reductase] => 1-aci-nitro-7-(methylsulfanyl)heptane + H2O + an oxidized [NADPH-hemoprotein reductase] (RXN-11417)
   no enzyme is linked to this step in the database
3. 1-aci-nitro-7-(methylsulfanyl)heptane + glutathione => (E)-1-(glutathion-S-yl)-N-hydroxy-ω-(methylsulfanyl)heptan-1-imine + H2O (RXN-11425; spontaneous)
4. (E)-1-(glutathion-S-yl)-N-hydroxy-ω-(methylsulfanyl)heptan-1-imine + H2O => (E)-1-(L-cysteinylglycin-S-yl)-N-hydroxy-ω-(methylsulfanyl)heptan-1-imine + L-glutamate (EC 3.4.19.16; RXN-11433)
   enzyme: glucosinolate gamma-glutamyl hydrolase, encoded by Zm00042ab054760, Zm00042ab102130, Zm00042ab215570, Zm00042ab226650, Zm00042ab243880
5. (E)-1-(L-cysteinylglycin-S-yl)-N-hydroxy-ω-(methylsulfanyl)heptan-1-imine + H2O => 7-(methylthio)heptyl-thiohydroximate + L-seryl-glycine (EC 4.4.1; RXN-11441)
   no enzyme is linked to this step in the database
6. UDP-α-D-glucose + 7-(methylthio)heptyl-thiohydroximate => H+ + 6-(methylthio)hexyldesulfoglucosinolate + UDP (EC 2.4.1.195; RXNQT-4326)
   no enzyme is linked to this step in the database
7. 6-(methylthio)hexyldesulfoglucosinolate + 3'-phosphoadenylyl-sulfate => adenosine 3',5'-bisphosphate + H+ + 6-(methylthio)hexyl-glucosinolate (EC 2.8.2; RXNQT-4331)
   enzyme: enzyme, encoded by Zm00042ab054490
8. 6-(methylthio)hexyl-glucosinolate + dioxygen + NADPH + H+ => 6-methylsulfinylhexyl-glucosinolate + H2O + NADP+ (EC 1.14.13.237; RXNQT-4336)
   enzyme: aliphatic glucosinolate S-oxygenase, encoded by Zm00042ab000370, Zm00042ab023310, Zm00042ab311980, Zm00042ab311990

Genes (10): Zm00042ab054760, Zm00042ab102130, Zm00042ab215570, Zm00042ab226650, Zm00042ab243880, Zm00042ab054490, Zm00042ab000370, Zm00042ab023310, Zm00042ab311980, Zm00042ab311990
